Organism: Panagrellus redivivus. Proteins placed by automatic annotation (unreviewed entries).

Other members. Genes: A0A7E4WAE6, A0A7E4WAF5

Pathway: GDP-L-fucose biosynthesis via de novo pathway (nucleotide-sugar biosynthesis) in Panagrellus redivivus.
